Ubiquinone and other terpenoid-quinone biosynthesis in Coprobacillus sp 8 2 54BFAA
Subsystem of AGORA2 Coprobacillus sp 8 2 54BFAA, a genome-scale metabolic model of Coprobacillus sp 8 2 54BFAA, version 2.01. It holds 13 reactions.

1. Chorismate pyruvate lyase (CHRPL), EC 4.1.3.40
   chorismate → 4-hydroxybenzoate + Pyruvate  (cytosol)

2. Hydroxybenzoate octaprenyltransferase (HBZOPT), EC 2.5.1.39
   4-hydroxybenzoate + all-trans-Octaprenyl diphosphate → 3-Octaprenyl-4-hydroxybenzoate + Diphosphate  (cytosol)

3. Octaprenyl-hydroxybenzoate decarboxylase (OPHBDC), EC 4.1.1.-
   3-Octaprenyl-4-hydroxybenzoate + proton → 2-Octaprenylphenol + Carbon dioxide  (cytosol)

4. 2-Octaprenylphenol hydroxylase (anaerobic) (OPHHX3)
   2-Octaprenylphenol + 2 ATP + 3 Water + Nicotinamide adenine dinucleotide → 2-Octaprenyl-6-hydroxyphenol + 2 ADP + 3 proton + Nicotinamide adenine dinucleotide - reduced + 2 hydrogenphosphate  (cytosol)

5. 2-octaprenyl-6-hydroxyphenol methylase (OHPHM), EC 2.1.1.222, 2.1.1.64
   2-Octaprenyl-6-hydroxyphenol + S-Adenosyl-L-methionine → 2-Octaprenyl-6-methoxyphenol + S-Adenosyl-L-homocysteine + proton  (cytosol)

6. 2-octaprenyl-6-methoxyphenol hydroxylase (anaerobic) (OMPHHX3), EC 1.14.13.-
   2-Octaprenyl-6-methoxyphenol + 2 ATP + 3 Water + Nicotinamide adenine dinucleotide → 2-Octaprenyl-6-methoxy-1,4-benzoquinol + 2 ADP + 3 proton + Nicotinamide adenine dinucleotide - reduced + 2 hydrogenphosphate  (cytosol)

7. 2-Octaprenyl-6-methoxy-benzoquinol methylase (OMBZLM), EC 2.1.1.201
   2-Octaprenyl-6-methoxy-1,4-benzoquinol + S-Adenosyl-L-methionine → 2-Octaprenyl-3-methyl-6-methoxy- 1,4-benzoquinol + S-Adenosyl-L-homocysteine + proton  (cytosol)

8. 2-Octaprenyl-3-methyl-6-methoxy-1,4-benzoquinol hydroxylase (anaerobic) (OMMBLHX3), EC 1.14.13.-
   2-Octaprenyl-3-methyl-6-methoxy- 1,4-benzoquinol + 2 ATP + 3 Water + Nicotinamide adenine dinucleotide → 2-Octaprenyl-3-methyl-5-hydroxy-6-methoxy-1,4-benzoquinol + 2 ADP + 3 proton + Nicotinamide adenine dinucleotide - reduced + 2 hydrogenphosphate  (cytosol)

9. 3-Dimethylubiquinonol 3-methyltransferase (DMQMT), EC 2.1.1.64
   2-Octaprenyl-3-methyl-5-hydroxy-6-methoxy-1,4-benzoquinol + S-Adenosyl-L-methionine → S-Adenosyl-L-homocysteine + proton + Ubiquinol-8  (cytosol)

10. S-adenosylmethione:2-demthylmenaquinone methyltransferase (menaquinone 7), reversed (AMMQT7rev), EC 2.1.1.163
   S-Adenosyl-L-homocysteine + proton + Menaquinone 7 → 2-Demethylmenaquinone 7 + S-Adenosyl-L-methionine  (cytosol)

11. 1,4-dihydroxy-2-naphthoate polyprenyltransferase (DHNAOT7), EC 2.5.1.74
   2-Demethylmenaquinone 7 + Carbon dioxide + Nicotinamide adenine dinucleotide - reduced + Diphosphate → 1,4-Dihydroxy-2-naphthoate + all-trans-Heptaprenyl diphosphate + Nicotinamide adenine dinucleotide  (cytosol)

12. 1,4-dihydroxy-2-naphthoate octaprenyltransferase (DHNAOT4), EC 2.5.1.74
   1,4-Dihydroxy-2-naphthoate + proton + all-trans-Octaprenyl diphosphate → 2-Demethylmenaquinol 8 + Carbon dioxide + Diphosphate  (cytosol)

13. S-adenosylmethione:2-demthylmenaquinone methyltransferase (menaquinone 8) (AMMQT8)
   2-Demethylmenaquinone 8 + S-Adenosyl-L-methionine → S-Adenosyl-L-homocysteine + proton + Menaquinone 8  (cytosol)